One subsystem of 2725493.3 (emmamglass/ProbioticsAndWomensHealth), a genome-scale metabolic model of Brevundimonas huaxiensis: 7 reactions and 3 genes.
The model file names no subsystems; reactions are grouped by the subsystem or pathway that their identifiers have in BiGG, VMH, KEGG or MetaCyc, so a group may be only a fragment of its pathway.
Gene identifiers with a prefix, such as brev:E7T10_10700, appear to be sequence matches in KEGG and can belong to other species.

- delta-Carotene => alpha-Carotene in the cytosol. RXN1F-148 (EC 5.5.1.-, 5.5.1.19), encoded by brev:E7T10_10700.
- Lycopene => gamma-Carotene in the cytosol. Lycopene Beta-Cyclase (EC 5.5.1.19), encoded by brev:E7T10_10700.
- Neurosporene => beta-Zeacarotene in the cytosol. RXN-8038 (EC 5.5.1.-, 5.5.1.19), encoded by brev:E7T10_10700.
- beta-Zeacarotene => 7,8-Dihydro-beta-carotene in the cytosol. Carotenoid Beta-End Group Lyase (Decyclizing) (EC 5.5.1.19), encoded by brev:E7T10_10700.
- 2 Geranylgeranyl diphosphate => PPi + H+ + Prephytoene diphosphate in the cytosol. Prephytoene-Diphosphate Synthase (EC 2.5.1.32, 2.5.1.99), encoded by brev:E7T10_12375 or bvc:CEP68_00745.
- Prephytoene diphosphate <=> 15-cis-Phytoene + PPi + H+ in the cytosol. Prephytoene-Diphosphate Synthase (EC 2.5.1.32), encoded by brev:E7T10_12375 or bvc:CEP68_00745.
- Prephytoene diphosphate <=> Phytoene + PPi + H+ in the cytosol. PSase (EC 2.5.1.32), encoded by brev:E7T10_12375 or bvc:CEP68_00745.

Genes: brev:E7T10_10700, brev:E7T10_12375, bvc:CEP68_00745

Subsystem: Carotenoid biosynthesis